Organism: Calamus simplicifolius
Source: MapMan bin assignment (PLAZA 5.0)

Component (1):
CALSI_Maker00004623

Component (1):
CALSI_Maker00020906

MapMan bin: RNA processing > RNA modification > tRNA methylation > TRM8-TRM82 tRNA guanosine-methyltransferase complex
Identifier: 16.5.7.3
Parent bin: RNA processing > RNA modification > tRNA methylation
Child terms with annotated genes: RNA processing > RNA modification > tRNA methylation > TRM8-TRM82 tRNA guanosine-methyltransferase complex > component TRM8 (1); RNA processing > RNA modification > tRNA methylation > TRM8-TRM82 tRNA guanosine-methyltransferase complex > component TRM82 (1)
